Prephenate biosynthesis in Aquibacillus halophilus

Class: Metabolic intermediate biosynthesis. Proteins placed by automatic annotation (unreviewed entries).

Sub-pathway: prephenate from chorismate
Step 1 of 1: chorismate mutase (EC 5.4.99.5). Genes: aroH (GH741_06875, A0A6A8D9G4)
  chorismate = prephenate [RHEA:13897]
